Organism: Gemmobacter aquarius HYN0069, genome GCF_003060865.1 (Alphaproteobacteria); 5 of 12 orthologous groups of one pathway present.

- MenH, 2-succinyl-6-hydroxy-2,4-cyclohexadiene-1-carboxylate synthase (COG0596; EC 4.2.99.20): HYN69_RS00505 (WP_108434012.1, 266 aa), HYN69_RS03750 (WP_108434557.1, 249 aa), HYN69_RS03755 (WP_108434558.1, 243 aa), HYN69_RS05465 (WP_108434860.1, 292 aa), HYN69_RS06105 (WP_230426506.1, 252 aa), HYN69_RS06890 (WP_108435091.1, 270 aa), HYN69_RS08560 (WP_108435375.1, 319 aa), HYN69_RS12560 (WP_108436042.1, 275 aa), HYN69_RS12575 (WP_108436045.1, 262 aa), HYN69_RS12580 (WP_108436046.1, 242 aa), HYN69_RS13405 (WP_108436179.1, 263 aa), HYN69_RS16700 (WP_108436738.1, 325 aa), HYN69_RS18265 (WP_108437360.1, 257 aa), HYN69_RS18280 (WP_108437363.1, 290 aa), HYN69_RS19045 (WP_108437486.1, 298 aa)
- MenE/FadK, O-succinylbenzoic acid-CoA ligase (COG0318; EC 6.2.1.26): HYN69_RS02370 (WP_108434334.1, 501 aa), HYN69_RS04095 (WP_108434623.1, 496 aa), HYN69_RS06180 (WP_108434984.1, 1127 aa), HYN69_RS11880 (WP_159082447.1, 401 aa), HYN69_RS11910 (WP_108435931.1, 851 aa), HYN69_RS12545 (WP_108436040.1, 627 aa), HYN69_RS12915 (WP_108436106.1, 540 aa), HYN69_RS13300 (WP_108436162.1, 515 aa), HYN69_RS18235 (WP_108437355.1, 873 aa)
- FadM, 1,4-dihydroxy-2-naphthoyl-CoA hydrolase (COG0824; EC 3.1.2.28): HYN69_RS01110 (WP_108434119.1, 176 aa), HYN69_RS03285 (WP_108434479.1, 130 aa), HYN69_RS07140 (WP_108435137.1, 149 aa), HYN69_RS07225 (WP_108435152.1, 136 aa), HYN69_RS15655 (WP_108436564.1, 484 aa)
- Add, 6-amino-6-deoxyfutalosine deaminase (COG1816; EC 3.5.4.40): HYN69_RS13340 (WP_230426412.1, 323 aa)
- MtnN, Futalosine hydrolase (COG0775; EC 3.2.2.26): HYN69_RS17085 (WP_108436800.1, 492 aa)
Not found in this genome: MenF (COG1169), MenD (COG1165), MenC (COG1441), MenB (COG0447), MenA (COG1575), MqnA (COG1427), MqnD (COG2107)

Pathway or system: Menaquinone biosynthesis.
